Gluconeogenesis in Erysiphe neolycopersici

Class: Carbohydrate biosynthesis. Proteins placed by automatic annotation (unreviewed entries).

Member: triose-phosphate isomerase (EC 5.3.1.1). Genes: OnM2_090037 (A0A420HCY1)
  D-glyceraldehyde 3-phosphate = dihydroxyacetone phosphate [RHEA:18585]
Member: phosphoenolpyruvate carboxykinase (ATP) (EC 4.1.1.49). Genes: OnM2_080027 (A0A420HGR6)
  oxaloacetate + ATP = phosphoenolpyruvate + ADP + CO2 [RHEA:18617]
Member: pyruvate carboxylase (EC 6.4.1.1). Genes: OnM2_068003 (A0A420HLN1)
  hydrogencarbonate + pyruvate + ATP = oxaloacetate + ADP + phosphate + H(+) [RHEA:20844]
